Pathway: DNA replication - Alteromonas naphthalenivorans
KEGG pathway alt03030
Organism: Alteromonas naphthalenivorans (Prokaryotes > Bacteria > other Gammaproteobacteria > Alteromonas)
Projected from a reference pathway through KEGG orthologs, so not all of it need apply to this organism.
Class: Genetic Information Processing > Replication and repair

A complex network of interacting proteins and enzymes is required for DNA replication. Generally, DNA replication follows a multistep enzymatic pathway. At the DNA replication fork, a DNA helicase (DnaB or MCM complex) precedes the DNA synthetic machinery and unwinds the duplex parental DNA in cooperation with the SSB or RPA. On the leading strand, replication occurs continuously in a 5 to 3 direction, whereas on the lagging strand, DNA replication occurs discontinuously by synthesis and joining of short Okazaki fragments. In prokaryotes, the leading strand replication apparatus consists of a DNA polymerase (pol III core), a sliding clamp (beta), and a clamp loader (gamma delta complex). The DNA primase (DnaG) is needed to form RNA primers. Normally, during replication of the lagging-strand DNA template, an RNA primer is removed either by an RNase H or by the 5 to 3 exonuclease activity of DNA pol I, and the DNA ligase joins the Okazaki fragments. In eukaryotes, three DNA polymerases (alpha, delta, and epsilon) have been identified. DNA primase forms a permanent complex with DNA polymerase alpha. PCNA and RFC function as a clamp and a clamp loader. FEN 1 and RNase H1 remove the RNA from the Okazaki fragments and DNA ligase I joins the DNA.

## Genes
- ambt_00330: putative DNA polymerase [K02342; EC 2.7.7.7]
- ambt_21065: DNA polymerase III, epsilon subunit [K02342; EC 2.7.7.7]
- ambt_10160: DNA polymerase III, epsilon subunit [K02342; EC 2.7.7.7]
- ambt_13635: DNA polymerase III subunit alpha [K02337; EC 2.7.7.7]
- ambt_04550: DNA polymerase III subunits gamma and tau [K02343; EC 2.7.7.7]
- ambt_09955: DNA polymerase III subunit delta [K02341; EC 2.7.7.7]
- ambt_09525: putative DNA polymerase III subunit delta [K02340; EC 2.7.7.7]
- ambt_01420: DNA polymerase III chi subunit [K02339; EC 2.7.7.7]
- ambt_00010: DNA polymerase III subunit beta [K02338; EC 2.7.7.7]
- ambt_19935: replicative DNA helicase [K02314; EC 5.6.2.3]
- ambt_15010: DNA primase [K02316; EC 2.7.7.101]
- ambt_17355: single-strand binding protein [K03111]
- ambt_17575: single-strand binding protein [K03111]
- ambt_10165: ribonuclease H [K03469; EC 3.1.26.4]
- ambt_13640: ribonuclease HII [K03470; EC 3.1.26.4]
- ambt_00065: DNA polymerase I [K02335; EC 2.7.7.7]
- ambt_07180: DNA ligase, NAD-dependent [K01972; EC 6.5.1.2]
- ambt_07185: DNA ligase (NAD(+)) [K01972; EC 6.5.1.2]
- ambt_07465: DNA ligase [K01972; EC 6.5.1.2]
